A KEGG organism pathway
Organism: Prescottella defluvii (Prokaryotes > Bacteria > Actinomycetota > Prescottella)
Genes are placed on KEGG's reference pathway by orthology. The organism may not use every step.
Only part of this genome's gene assignments is listed here.

[Reactions]
- Cholesterol => Cholest-4-en-3-one. Cholesterol + Oxygen <=> Cholest-4-en-3-one + Hydrogen peroxide (R01459, EC 1.1.3.6). Catalysed by cholesterol oxidase: P9209_05505.
- Cholest-4-en-3-one => Delta4-Dafachronic acid. Cholest-4-en-3-one + 6 Reduced ferredoxin + 6 H+ + 3 Oxygen <=> Delta4-Dafachronic acid + 6 Oxidized ferredoxin + 4 H2O (R11357, EC 1.14.15.29). Catalysed by cholest-4-en-3-one 26-monooxygenase: P9209_16335.
- Androstenedione => Androsta-1,4-diene-3,17-dione. Androstenedione + Acceptor <=> Androsta-1,4-diene-3,17-dione + Reduced acceptor (R09884, EC 1.3.99.4). Catalysed by 3-oxosteroid 1-dehydrogenase: kstD (P9209_29100).
- Androsta-1,4-diene-3,17-dione => 9alpha-Hydroxyandrosta-1,4-diene-3,17-dione. Androsta-1,4-diene-3,17-dione + 2 Reduced ferredoxin + 2 H+ + Oxygen <=> 9alpha-Hydroxyandrosta-1,4-diene-3,17-dione + 2 Oxidized ferredoxin + H2O (R09860, EC 1.14.15.30). Catalysed by 3-ketosteroid 9alpha-monooxygenase subunit A: P9209_04770, P9209_27805, P9209_29080; 3-ketosteroid 9alpha-monooxygenase subunit B: P9209_10125.
- 3-Hydroxy-9,10-secoandrosta-1,3,5(10)-triene-9,17-dione => 3,4-Dihydroxy-9,10-secoandrosta-1,3,5(10)-triene-9,17-dione. 3-Hydroxy-9,10-secoandrosta-1,3,5(10)-triene-9,17-dione + Reduced FMN + Oxygen <=> 3,4-Dihydroxy-9,10-secoandrosta-1,3,5(10)-triene-9,17-dione + FMN + H2O (R09819, EC 1.14.14.12). Catalysed by 3-hydroxy-9,10-secoandrosta-1,3,5(10)-triene-9,17-dione monooxygenase: P9209_27875, P9209_29075.
- 3,4-Dihydroxy-9,10-secoandrosta-1,3,5(10)-triene-9,17-dione => 3-Hydroxy-5,9,17-trioxo-4,5:9,10-disecoandrosta-1(10),2-dien-4-oate. 3,4-Dihydroxy-9,10-secoandrosta-1,3,5(10)-triene-9,17-dione + Oxygen <=> 3-Hydroxy-5,9,17-trioxo-4,5:9,10-disecoandrosta-1(10),2-dien-4-oate (R04597, EC 1.13.11.25). Catalysed by 3,4-dihydroxy-9,10-secoandrosta-1,3,5(10)-triene-9,17-dione 4,5-dioxygenase: bphC (P9209_05565), P9209_29065.
- 3-Hydroxy-5,9,17-trioxo-4,5:9,10-disecoandrosta-1(10),2-dien-4-oate => 3-[(3aS,4S,7aS)-7a-Methyl-1,5-dioxo-octahydro-1H-inden-4-yl]propanoate. 3-Hydroxy-5,9,17-trioxo-4,5:9,10-disecoandrosta-1(10),2-dien-4-oate + H2O <=> 3-[(3aS,4S,7aS)-7a-Methyl-1,5-dioxo-octahydro-1H-inden-4-yl]propanoate + (2Z,4Z)-2-Hydroxyhexa-2,4-dienoate (R09883, EC 3.7.1.17). Catalysed by 4,5:9,10-diseco-3-hydroxy-5,9,17-trioxoandrosta-1(10),2-diene-4-oate hydrolase: P9209_02565, P9209_05880, P9209_29070.
- 3-[(3aS,4S,7aS)-7a-Methyl-1,5-dioxo-octahydro-1H-inden-4-yl]propanoate => 3-[(3aS,4S,7aS)-7a-Methyl-1,5-dioxo-octahydro-1H-inden-4-yl]propanoyl-CoA. ATP + 3-[(3aS,4S,7aS)-7a-Methyl-1,5-dioxo-octahydro-1H-inden-4-yl]propanoate + CoA <=> AMP + Diphosphate + 3-[(3aS,4S,7aS)-7a-Methyl-1,5-dioxo-octahydro-1H-inden-4-yl]propanoyl-CoA (R10769, EC 6.2.1.41). Catalysed by HIP---CoA ligase: P9209_28960.
- 3-[(3aS,4S,5R,7aS)-5-Hydroxy-7a-methyl-1-oxooctahydro-1H-inden-4-yl]-3-hydroxypropanoyl-CoA <=> 3-[(3aS,4S,5R,7aS)-5-Hydroxy-7a-methyl-1-oxooctahydro-1H-inden-4-yl]-3-oxopropanoyl-CoA (R13478). Catalysed by 3-hydroxyl acyl-CoA dehydrogenase: P9209_28865.
- 3-[(3aS,4S,5R,7aS)-5-Hydroxy-7a-methyl-1-oxooctahydro-1H-inden-4-yl]-3-oxopropanoyl-CoA => Acetyl-CoA + (3aS,4S,5R,7aS)-5-Hydroxy-7a-methyl-1-oxooctahydro-1H-indene-4-carboxyl-CoA. 3-[(3aS,4S,5R,7aS)-5-Hydroxy-7a-methyl-1-oxooctahydro-1H-inden-4-yl]-3-oxopropanoyl-CoA + CoA <=> (3aS,4S,5R,7aS)-5-Hydroxy-7a-methyl-1-oxooctahydro-1H-indene-4-carboxyl-CoA + Acetyl-CoA (R13479, EC 2.3.1.16). Catalysed by acetyl-CoA acyltransferase: P9209_28205.
- 9-Carboxy-6-methyl-3,7-dioxononanoyl-CoA => Acetyl-CoA + 7-Carboxy-4-methyl-5-oxoheptanoyl-CoA. 9-Carboxy-6-methyl-3,7-dioxononanoyl-CoA + CoA <=> 7-Carboxy-4-methyl-5-oxoheptanoyl-CoA + Acetyl-CoA (R13483, EC 2.3.1.16). Catalysed by acetyl-CoA acyltransferase: P9209_28205.
- (2E)-7-Carboxy-4-methyl-5-oxohept-2-enoyl-CoA => 7-Carboxy-3-hydroxy-4-methyl-5-oxoheptanoyl-CoA. (2E)-7-Carboxy-4-methyl-5-oxohept-2-enoyl-CoA + H2O <=> 7-Carboxy-3-hydroxy-4-methyl-5-oxoheptanoyl-CoA (R13485, EC 4.2.1.-). Catalysed by enoyl-CoA hydratase: P9209_00975.
- Delta4-Dafachronic acid => (25S)-3-Oxocholest-4-en-26-oyl-CoA. ATP + Delta4-Dafachronic acid + CoA <=> AMP + Diphosphate + (25S)-3-Oxocholest-4-en-26-oyl-CoA (R10770, EC 6.2.1.42). Catalysed by 3-oxocholest-4-en-26-oate---CoA ligase: P9209_01790, P9209_05520, P9209_28800.
- (25R)-3-Oxocholest-4-en-26-oate => (25R)-3-Oxocholest-4-en-26-oyl-CoA. (25R)-3-Oxocholest-4-en-26-oate + ATP + CoA <=> (25R)-3-Oxocholest-4-en-26-oyl-CoA + AMP + Diphosphate (R13461, EC 6.2.1.42). Catalysed by 3-oxocholest-4-en-26-oate---CoA ligase: P9209_01790, P9209_05520, P9209_28800.
- (25R)-3-Oxocholest-4-en-26-oyl-CoA <=> (25S)-3-Oxocholest-4-en-26-oyl-CoA (R13462, EC 5.1.99.4). Catalysed by alpha-methylacyl-CoA racemase: P9209_08530.
- 5alpha-Androstane-3,17-dione => Androstenedione. 5alpha-Androstane-3,17-dione + Acceptor <=> Androstenedione + Reduced acceptor (R01834, EC 1.3.99.5). Catalysed by 3-oxo-5alpha-steroid 4-dehydrogenase: P9209_25190, P9209_28460.
- 5-Androstene-3,17-dione <=> Androstenedione (R09955, EC 5.3.3.1). Catalysed by steroid Delta-isomerase: P9209_02065, P9209_03375, P9209_03825, P9209_07985, P9209_28835.
- 3,24-Dioxocholest-4-en-26-oyl-CoA => Propanoyl-CoA + 3-Oxochol-4-en-24-oyl-CoA. 3,24-Dioxocholest-4-en-26-oyl-CoA + CoA <=> 3-Oxochol-4-en-24-oyl-CoA + Propanoyl-CoA (R13467, EC 2.3.1.16). Catalysed by acetyl-CoA acyltransferase: P9209_28205.
- 3,22-Dioxochol-4-en-24-oyl-CoA => Acetyl-CoA + 3-Oxopregnene-20-carboxyl-CoA. 3,22-Dioxochol-4-en-24-oyl-CoA + CoA <=> 3-Oxopregnene-20-carboxyl-CoA + Acetyl-CoA (R13471, EC 2.3.1.16). Catalysed by acetyl-CoA acyltransferase: P9209_28205.
- 17-Hydroxy-3-oxo-4-pregnene-20-carboxyl-CoA => Propanoyl-CoA + Androstenedione. 17-Hydroxy-3-oxo-4-pregnene-20-carboxyl-CoA <=> Androstenedione + Propanoyl-CoA (R13474, EC 4.1.3.-). Catalysed by 17-hydroxy-3-oxo-4-pregnene-20-carboxyl-CoA lyase: P9209_29190.

This pathway is Steroid degradation - Prescottella defluvii.
KEGG pathway pdef00984
Class: Metabolism > Xenobiotics biodegradation and metabolism
